Urate degradation in Peltaster fructicola

Class: Purine metabolism. Proteins placed by automatic annotation (unreviewed entries).

Sub-pathway: (S)-allantoin from urate
Step 1 of 3: factor independent urate hydroxylase (EC 1.7.3.3). Genes: AMS68_000908 (A0A6H0XL78)
  urate + O2 + H2O = 5-hydroxyisourate + H2O2 [RHEA:21368]
